UDP-N-acetyl-alpha-D-glucosamine biosynthesis in Lentilactobacillus sunkii DSM 19904

Class: Nucleotide-sugar biosynthesis. Proteins placed by automatic annotation (unreviewed entries).

Sub-pathway: UDP-N-acetyl-alpha-D-glucosamine from N-acetyl-alpha-D-glucosamine 1-phosphate
Step 1 of 1: UDP-N-acetylglucosamine diphosphorylase (EC 2.7.7.23); glucosamine-1-phosphate N-acetyltransferase (EC 2.3.1.157). Genes: glmU (FD17_GL000591, A0A0R1KXP7)
  N-acetyl-alpha-D-glucosamine 1-phosphate + UTP + H(+) = UDP-N-acetyl-alpha-D-glucosamine + diphosphate [RHEA:13509]
  alpha-D-glucosamine 1-phosphate + acetyl-CoA = N-acetyl-alpha-D-glucosamine 1-phosphate + CoA + H(+) [RHEA:13725]
